Phospholipid metabolism in Pseudomonas berkeleyensis

Class: Lipid metabolism. Proteins placed by automatic annotation (unreviewed entries).

Member: acyl phosphate:glycerol-3-phosphate acyltransferase (EC 2.3.1.275). Genes: plsY (HS968_22545, A0A7G5DLZ6)
  an acyl phosphate + sn-glycerol 3-phosphate = a 1-acyl-sn-glycero-3-phosphate + phosphate [RHEA:34075]
Member: phosphate acyltransferase (EC 2.3.1.274). Genes: plsX (HS968_16890, A0A7G5DIX9)
  a fatty acyl-[ACP] + phosphate = an acyl phosphate + holo-[ACP] [RHEA:42292]
